RNA polymerase - Jeongeupia sp. HS-3
KEGG pathway jes03020
Organism: Jeongeupia sp. HS-3 (Prokaryotes > Bacteria > Betaproteobacteria > Jeongeupia)
Projected from a reference pathway through KEGG orthologs, so not all of it need apply to this organism.
Class: Genetic Information Processing > Transcription

Genes:
- rpoB (JHS3_31840): DNA-directed RNA polymerase subunit beta [K03043; EC 2.7.7.6]
- rpoC (JHS3_31850): DNA-directed RNA polymerase subunit beta' [K03046; EC 2.7.7.6]
- rpoA (JHS3_00270): DNA-directed RNA polymerase subunit alpha [K03040; EC 2.7.7.6]
- rpoZ (JHS3_20560): DNA-directed RNA polymerase subunit omega [K03060; EC 2.7.7.6]
